Pathway: Inositol phosphate metabolism - Comamonas aquatica
KEGG pathway caqt00562
Organism: Comamonas aquatica (Prokaryotes > Bacteria > Betaproteobacteria > Comamonas)
The steps and any description are KEGG's general ones. This genome's genes are matched to them by orthology.
Class: Metabolism > Carbohydrate metabolism

Reactions
* 1D-myo-Inositol 3-phosphate => myo-Inositol. 1D-myo-Inositol 3-phosphate + H2O <=> myo-Inositol + Orthophosphate (R01187, EC 3.1.3.25). Catalysed by myo-inositol-1(or 4)-monophosphatase: KAQ61_03545.
* Inositol 1-phosphate => myo-Inositol. Inositol 1-phosphate + H2O <=> myo-Inositol + Orthophosphate (R01185, EC 3.1.3.25). Catalysed by myo-inositol-1(or 4)-monophosphatase: KAQ61_03545.
* 3-Oxopropanoate => Acetyl-CoA. 3-Oxopropanoate + CoA + NAD+ <=> Acetyl-CoA + CO2 + NADH + H+ (R00705, EC 1.2.1.18, 1.2.1.27). Catalysed by malonate-semialdehyde dehydrogenase (acetylating) / methylmalonate-semialdehyde dehydrogenase: KAQ61_11885, KAQ61_06085.
* 3-Oxopropanoate => Acetyl-CoA. 3-Oxopropanoate + CoA + NADP+ <=> Acetyl-CoA + CO2 + NADPH + H+ (R00706, EC 1.2.1.18). Catalysed by malonate-semialdehyde dehydrogenase (acetylating) / methylmalonate-semialdehyde dehydrogenase: KAQ61_11885, KAQ61_06085.
* Glycerone phosphate => D-Glyceraldehyde 3-phosphate. D-Glyceraldehyde 3-phosphate <=> Glycerone phosphate (R01015, EC 5.3.1.1). Catalysed by triosephosphate isomerase (TIM): KAQ61_02390.
* myo-Inositol 4-phosphate => myo-Inositol. myo-Inositol 4-phosphate + H2O <=> myo-Inositol + Orthophosphate (R01186, EC 3.1.3.25). Catalysed by myo-inositol-1(or 4)-monophosphatase: KAQ61_03545.
